Regulon: Traes_5AL_315285EFC targets (part 3 of 5)
Species: Triticum aestivum
Database: PlantRegMap

Genes with the motif in their promoter, continued:
Traes_2BL_D90DD4454 Traes_7AL_CF9AE38A6 Traes_3AS_109366C4A Traes_5AS_73444E195 Traes_5DS_F2826F9C5 TRAES3BF040500010CFD_g Traes_2BS_8863D42E7 Traes_7AL_A4251792E Traes_4AL_B44DF4ACC Traes_1AL_A982D9220 Traes_6BL_C08103021 TRAES3BF088900010CFD_g Traes_3AL_12DCD0158 Traes_2AL_2A6F8CE85 Traes_7BL_7DDF80D01 Traes_4AL_98616A6BD Traes_6DL_65AB15A4C Traes_2DS_C0C75D1D7 Traes_6DL_5F7D8CF66 Traes_3B_4071D7D3C Traes_6DL_DE5D1D2FD Traes_5BL_DDC2491F7 TRAES3BF052700030CFD_g EPlTAEG00000001290 Traes_6DL_4B727D3E7
Traes_5BL_1FE0D3E39 Traes_4DL_8883F7012 Traes_5AL_75E6A2F69 Traes_3AS_0375B118B Traes_4DL_CDDD5E13E Traes_2AS_77C930A36 TRAES3BF094100050CFD_g Traes_6DL_0FE23AAD8 EPlTAEG00000004924 Traes_4BL_69CCE3A33 Traes_4AL_DC9298996 Traes_7DS_14906EE5A Traes_2BL_D1A2A798A Traes_5BL_8CD7B8172 Traes_4BS_5156DD076 Traes_2DL_B16768850 EPlTAEG00000008665 Traes_6AL_D899E28BA Traes_4DS_8D85A8E1F Traes_2AL_6A0320615 Traes_5AL_3B78BDDEA Traes_7AS_7D66EF3D3 Traes_3AS_35EA2FE84 Traes_4AL_99A941299 TRAES3BF029700050CFD_g
TRAES3BF024200070CFD_g Traes_6BS_7487A4797 Traes_5BL_1067D389A TRAES3BF016200160CFD_g Traes_5BL_30D8E6BE2 Traes_6DS_9184F1B4B Traes_2DS_02F9CE709 Traes_4BL_44010E331 Traes_5DL_0C15E31E6 Traes_2BL_FFF4186AF Traes_2DL_2B4C50E29 Traes_2AL_0B5EA017A Traes_4AL_CCA8F5C73 Traes_1BS_A333065FD EPlTAEG00000006863 TRAES3BF099800010CFD_NCG Traes_6AL_26144F78E Traes_4DL_004F9EFB7 Traes_2BS_EAED42A93 Traes_4BL_F1FE29573 Traes_6AL_1335D2988 EPlTAEG00000003199 Traes_2DL_634DF32DD Traes_6AL_01DB61EF6 Traes_3AL_A2ED9C321
Traes_5BL_86CA8C1DD Traes_6DS_3B0856CD9 TRAES3BF052000020CFD_g TRAES3BF083100020CFD_g Traes_2BS_44F0B2611 TRAES3BF107700050CFD_g Traes_3AS_12C167A84 Traes_3AS_E74AA30D1 EPlTAEG00000008320 Traes_5AL_FA1DCC250 Traes_5AL_3569586F4 Traes_2AL_E1CE84FD9 Traes_7AS_BA2B54EE1 Traes_5DL_3A931DCB0 Traes_4BL_E685CA23E Traes_5BS_0A799BA9E Traes_3AL_51A3FE432 Traes_7DL_0D01F15FF Traes_5DL_A8D42B14C Traes_6AS_867A17B5B TRAES3BF274200030CFD_g Traes_2AL_3208CE62A Traes_6AL_50610E842 Traes_4AL_D345AA6AE Traes_6DL_1213896DC
Traes_4BL_B02609A29 EPlTAEG00000002061 Traes_6AS_C1A37E015 Traes_5BL_47880ADDA EPlTAEG00000002256 TRAES3BF061500050CFD_g Traes_5AS_A4771E6C3 Traes_1DS_378AAF047 Traes_7DL_C7F2FBF6C Traes_1DL_A0FB3E1D3 Traes_2DS_73D197461 TRAES3BF116800030CFD_g Traes_2AL_C2F7A0744 Traes_6AS_49505A0F9 Traes_7DL_EBEF5B3FC Traes_4AS_312C47A21 TRAES3BF064500070CFD_g Traes_4DS_D1C345CDE Traes_6AS_5004EC1AA Traes_7BL_97AC3748A Traes_7DS_89CFF7AC6 Traes_7DL_2EB3442BE Traes_2BS_2272AAEE2 Traes_6DS_DC55B169F Traes_6AS_E0D4EE42F
Traes_5DL_8666CEFB9 Traes_1DL_8C98D191A Traes_5DL_26434784A EPlTAEG00000007346 Traes_2BL_AC1A3ADBE Traes_7BL_9FBE5B5EB EPlTAEG00000003033 Traes_2AL_088338613 Traes_4DS_5E7BE8148 Traes_1BL_5FB1F1C66 Traes_7AS_413B533DF Traes_6AL_548F0A3FB EPlTAEG00000005122 Traes_2DS_F7E8E6B22 EPlTAEG00000002881 Traes_2BS_85FAA954F EPlTAEG00000005368 Traes_1BS_8D082EFCB TRAES3BF117500150CFD_g Traes_5DL_11A35E16D Traes_5DL_BC9110AE8 Traes_4BS_064D09213 Traes_7DS_823C9F06F Traes_5DL_FBB295249 Traes_2BL_C2D7059E6
Traes_7AL_9E204175A Traes_5BL_1DF722774 Traes_2AL_EF07BD9C9 Traes_2BL_17BBD9B5C Traes_4DS_E39A952AD TRAES3BF072500020CFD_g Traes_3DS_5AA2DF609 Traes_3DS_A5FDC8CA6 Traes_7AL_7D5C9C8852 Traes_2AS_93E61F00D Traes_6DS_0C046C1B4 Traes_4DS_7AD87200E Traes_5BL_71B0A74DE Traes_1DL_C420A4A4E Traes_5AL_A0A4D2BE7 Traes_2BL_989D24A40 Traes_2BS_F172A4661 Traes_2DL_DBF946197 TRAES3BF118400030CFD_g Traes_7AS_BAEBB1484 TRAES3BF076000030CFD_g Traes_5AL_2A9B02C47 Traes_2AS_2C198FE96 Traes_4BS_3A8709BF2 Traes_1AS_6D50BD2D8
TRAES3BF047700010CFD_g Traes_1DS_543CC7DC9 Traes_5AL_F860CAF4E TRAES3BF112100010CFD_g Traes_1BL_5D23F5133 TRAES3BF070400020CFD_g Traes_7DS_C901CE8D8 Traes_1AL_9C2D7A0A6 Traes_2AL_A4AAE66A4 Traes_6AS_6FA5B0DA3 TRAES3BF074000030CFD_g Traes_6AL_F9904D1D6 Traes_7BS_1E4C93C90 Traes_1AS_A39D59942 Traes_4AL_D9F082CFF Traes_5DL_0BFACD476 Traes_2DL_622F4AD96 Traes_4AL_37B6568C5 Traes_5DL_71AE9D3EB Traes_4DL_578BA7D24 Traes_2DS_86D61A239 Traes_1BL_124053782 Traes_2BS_CC62309B1 Traes_3DL_B7AFBF20C Traes_2BL_1B580814E
Traes_2BS_0F9C19A22 Traes_2DS_86240E975 Traes_1BL_67F862B4A Traes_6DL_D593C7919 Traes_3B_6602363A3 TRAES3BF041300060CFD_g TRAES3BF102700130CFD_g Traes_5BS_A37A9B280 Traes_4DL_3584DA4C7 TRAES3BF093200200CFD_g Traes_5BL_B1F1A4CFF Traes_5BL_C71F6720C TRAES3BF071900020CFD_g TRAES3BF065400270CFD_g TRAES3BF082800160CFD_g Traes_5BL_DD710433A Traes_5BL_14A0EF2AA Traes_3AL_B2128BAB1 Traes_2AS_5A5B47439 Traes_1AL_D9035D5E0 Traes_4AL_D754DC960 Traes_1DS_387FADABB Traes_1BS_E3FCA98E3 Traes_2DS_3CD448070 Traes_4AL_41C63E6A2
Traes_2AL_A1ACBC3F9 TRAES3BF151800020CFD_g Traes_5BL_D3C383CF5 TRAES3BF078000010CFD_g Traes_3AL_AC5F82923 Traes_5BL_5B9259D26 Traes_5AL_3517C0CE2 Traes_1BS_BEF75A847 Traes_5DL_ADE953140 Traes_6DS_97A54468E1 Traes_7BL_06C241793 Traes_4AS_935B7CF40 Traes_4BL_F144E1C6A Traes_1BS_9F8A8021B Traes_2BL_49133055A Traes_2AL_CF9F964E6 TRAES3BF151600020CFD_g Traes_1BS_DA241C126 Traes_7AL_998B83B66 Traes_5DS_A93C0EC91 Traes_2AL_C5FC44B47 Traes_3AS_4C97FEA56 Traes_7BL_89FE78C10 Traes_2BS_FFE5A8DFA Traes_4AS_7C2F7C4F6
Traes_2BL_E13BDE9061 Traes_5BL_A0350B6AB Traes_2DL_86DFC9B0B TRAES3BF001100080CFD_g TRAES3BF106100040CFD_g Traes_3DL_9F783D300 Traes_5BL_E842A7F9E Traes_6BL_D412AEAC9 Traes_2BL_68E0CA743 Traes_2DS_EC5C6BD7F Traes_6AS_91194988A Traes_6AL_D85109FAA Traes_1AL_7741BDA75 Traes_1BL_2873205E8 Traes_5BS_FDC0898C7 Traes_2AS_8782E41C8 Traes_3AL_3A92B17F0 Traes_7DL_2357EDD69 Traes_3AS_9E3A204A7 Traes_4AL_47AA53AB3 TRAES3BF154700080CFD_g Traes_5AL_EEEF773E9 TRAES3BF026200150CFD_g TRAES3BF045600010CFD_g Traes_4DL_B70EAE46C
Traes_1DS_AB1601C1C Traes_6AS_A564D0809 TRAES3BF245600010CFD_g TRAES3BF168400130CFD_g Traes_2AL_E6C281385 Traes_1AL_9F4E20C52 TRAES3BF037400020CFD_g Traes_2AL_075E36E27 Traes_5BL_4A3C6D7DF Traes_3DL_E468838BA Traes_6DS_8FC45CE34 TRAES3BF061100140CFD_g TRAES3BF075400020CFD_g Traes_6DL_F92A8E35F Traes_5DL_6EAA084AD EPlTAEG00000009240 Traes_3DL_9BDAB2EC2 TRAES3BF012000020CFD_g Traes_6AS_57E50EE92 Traes_1BS_9516324F0 Traes_2BS_CD0AA5EC8 Traes_2DS_2B3023D20 Traes_5AL_2570FD4B71 Traes_7AL_233D0A42E Traes_5DL_5276F74DD
Traes_3B_662EDBCB6 Traes_4AL_BE2529B7A Traes_1AL_71723CCA4 TRAES3BF035200060CFD_g Traes_5BL_873E079B3 Traes_2BL_3851073DE Traes_6BS_90DBEA3ED Traes_2AS_512E437B5 Traes_2DL_B1E38F40C Traes_2BL_94182EB56 Traes_7AS_3BABB5BC9 Traes_7DL_2ADEB12AE Traes_2BL_98A25F99F Traes_6AL_6518BC798 TRAES3BF275700010CFD_g Traes_7DL_B8D42442D Traes_5DS_53C23419B Traes_2AL_9FC9A74D8 Traes_1BL_01498409F Traes_2DS_4D393CDD0 Traes_1DS_BC562BD53 Traes_2BL_6B7F8FD4C Traes_4AL_5415A86A5 Traes_2AS_3D0A18D67 Traes_5BL_A12B7ED67
Traes_5BL_8D9889D5B Traes_3AL_DB2068FEA Traes_2DL_F5AC8F7CB TRAES3BF113700010CFD_g Traes_3AL_30C211BB7 Traes_2BS_FCF3FE9B7 Traes_2DL_88F4BBAB0 Traes_6AL_6C26DE79E Traes_2AS_1723B9EE9 TRAES3BF135900020CFD_g TRAES3BF099700030CFD_g Traes_2AL_77FA2E7C9 Traes_2BL_73CE59958 Traes_6BS_F18477577 EPlTAEG00000004509 Traes_2BL_574A68D2E Traes_1DL_77BC2F693 Traes_1DS_822FD36DC1 TRAES3BF074300070CFD_g Traes_1AL_7D8C62AA4 TRAES3BF117500130CFD_g Traes_1DS_6C2231368 Traes_2AS_016587308 EPlTAEG00000001424 Traes_3DL_D0787AEE5
Traes_5BL_4942EAA36 Traes_1DS_3F43D98D3 Traes_4AL_61D475595 EPlTAEG00000004350 Traes_7DL_5D1FB50941 Traes_4AS_6C236D93D Traes_5BS_E28A53137 TRAES3BF140800020CFD_g Traes_3AL_CD04D11F1 Traes_5BL_21B64BBBE Traes_4AS_406D63648 Traes_2AS_C4507FF58 Traes_5DL_9247BBEA7 EPlTAEG00000000882 Traes_5DL_A97CFE181 Traes_6BS_7D6F346B3 Traes_4DL_26B08E44C Traes_5DL_B7F052E69 Traes_2BL_7041808D3 Traes_2BL_B6126D9A7 Traes_1AL_03BE98076 TRAES3BF061200040CFD_g Traes_5BS_E4B3B63B2 Traes_4DS_A95A65B6B Traes_2AS_4F5545ADB
Traes_6AL_300B78880 Traes_1BL_CDB5E50C2 Traes_5BS_39456DFAE Traes_6DL_91B628FEA EPlTAEG00000000786 Traes_7DL_AD8F90F24 Traes_2AS_DAA5EF278 Traes_5BS_258CD9294 Traes_2DS_4D34CF603 Traes_7BL_5C24556B6 TRAES3BF112700010CFD_g Traes_6AL_A4C255B0A Traes_5DS_19AE064C1 Traes_5BL_72579DBC0 Traes_5BL_174D06810 Traes_4DL_190DC558F Traes_4AS_CECD2CB54 TRAES3BF117100180CFD_g Traes_5BS_D87BD194D Traes_1AS_9D4506E73 TRAES3BF099800030CFD_NCG Traes_7DS_E9055ED2D Traes_7BS_5ABB5EF22 Traes_5DL_E060E44EA Traes_4DL_0CF2B8964
Traes_3AS_CB730C9AB Traes_1BL_70F8A18EE Traes_2DS_D0B6D2DC2 Traes_1BS_417F1AF371 Traes_7BL_2A37974B6 Traes_3AS_7A9F19325 TRAES3BF063200010CFD_TG TRAES3BF084900030CFD_g Traes_6AS_EE73C76541 EPlTAEG00000000123 TRAES3BF010400510CFD_g Traes_3AS_73E3AE2ED Traes_5BL_432E6B887 Traes_7DL_BE5128282 Traes_4AL_045FB8710 Traes_1BS_F53A7C7D1 Traes_5DS_46EC21C17 Traes_7DL_7C328F06B Traes_1BS_3B0E04EC6 Traes_6BL_20CA191B4 TRAES3BF136000090CFD_g Traes_6DL_D3A3D1384 Traes_2DS_E108953FD Traes_5BL_078B7297D Traes_5DL_509CCC5D7
Traes_7BS_79EDF3A711 Traes_5BL_95741B6E9 TRAES3BF027700190CFD_g Traes_7BS_6C2D4209C EPlTAEG00000002232 TRAES3BF074800100CFD_g Traes_3DL_CD7116A20 Traes_2DS_CC7C4DF70 Traes_2AL_07B1977B8 Traes_4DL_D59A14F51 Traes_2AL_9F541ABD5 Traes_6BL_C8ED6D1AF Traes_5BL_E60DCD110 Traes_7DL_148DF93C5 Traes_4BL_7D9CFE63D Traes_6BL_188D9C8B4 Traes_7DS_425ED0B6D Traes_4BL_73A9D9B09 Traes_2BS_9A7AA30FC EPlTAEG00000006165 Traes_2BL_CF4A6D5B7 Traes_7BL_08D9261DD Traes_4AL_5C24EE108 Traes_5AL_4953CFD6D Traes_4AL_CCA6E7CD4
TRAES3BF078500050CFD_g TRAES3BF091100120CFD_g Traes_4BL_2D3E1DA2F Traes_6BL_8E6E7FF18 Traes_2AL_C9673C7FA Traes_2DS_13F997B23 Traes_6DL_19828A069 Traes_6BL_5E2837471 Traes_3B_90F2B79E9 TRAES3BF028000020CFD_g Traes_5BL_68C50B3B5 Traes_3AL_888210166 Traes_7AS_478B37D73 Traes_5DL_8AED39C84 TRAES3BF070900070CFD_g Traes_7DS_9C4E89D6D Traes_6AL_49736308D EPlTAEG00000001007 Traes_6DL_DF6D94C4E Traes_5DL_4CB64DF82 Traes_7BL_0CB2E0275 Traes_1BL_405FE0DBA Traes_5DL_A25B08152 Traes_3AS_3DB71984D TRAES3BF115600070CFD_g
Traes_4AL_7BB44EC91 Traes_1AL_D25D2A8D7 Traes_4DS_5C2095EE7 Traes_2BL_01A695FFC Traes_5DL_4902CC137 TRAES3BF021600150CFD_g Traes_7BL_45A68F2DF Traes_7AS_34C289BBE Traes_1BS_19CAD4E6A Traes_6AL_D2BE73957 EPlTAEG00000003828 TRAES3BF118700160CFD_g EPlTAEG00000007048 Traes_2DL_D01309E97 Traes_1DS_05D23ED0F Traes_1AL_69CE050CD Traes_1AS_A1DE8B007 Traes_4AL_849E2DC85 Traes_1AS_6BDC65775 Traes_1AS_6328FD27D Traes_7DS_207846323 Traes_1BS_58B4D7271 TRAES3BF019300160CFD_g Traes_2AL_C4C92DC75 Traes_1AS_63CA1B795
TRAES3BF008500080CFD_g Traes_7AS_E00EAE0C91 Traes_7AL_510A422EF Traes_7BS_600DF224D Traes_1BL_5CCE74E08 Traes_5DL_A09C33CE5 Traes_4AS_45B416B25 Traes_7BS_36447CBB7 Traes_3AS_9F36BF015 Traes_4DL_944DC0290 Traes_4BS_183244065 TRAES3BF039500060CFD_g Traes_4DL_23F6D3617 Traes_5DL_E15C27E9B Traes_5BS_A5CE9C06F Traes_5DL_5D70BB49D Traes_4BL_ECD20BE67 Traes_7BS_92A7165D1 Traes_5DL_FBC023215 Traes_2DL_E46C89DD8 Traes_6AL_E0ED0DE45 TRAES3BF066700130CFD_g Traes_1DL_F4E0E796B EPlTAEG00000000287 Traes_4BL_0F02B2343
Traes_4DL_2F1AFFB8A Traes_4AL_D168FBA58 TRAES3BF014700110CFD_g Traes_4DL_2C636B5DB Traes_2DS_5333AA27C Traes_2BS_53E5443BF Traes_6AS_4F35889C0 Traes_2BS_72EE23FEE TRAES3BF034700080CFD_g Traes_5DL_DBF5A6E1F Traes_3B_C4D3C6FBC Traes_2BL_CEDF4CB84 Traes_6AL_61F686AB7 Traes_1DL_9D5DC58A7 TRAES3BF028100040CFD_g Traes_4BL_84706BB7B Traes_7DL_D350B7C25 Traes_1DS_4390275D4 Traes_6DS_1E1A89D33 TRAES3BF031200010CFD_g Traes_6AL_6FF2ED257 Traes_1AS_A6E9F910F Traes_2AS_23F156C6B Traes_2DL_8B5F45B90 Traes_5BL_1E751EF1F
Traes_1DS_F40AC713C Traes_4AL_DF509AAC4 Traes_1DL_C7D8C7872 Traes_4DL_BE50C5130 Traes_2DS_CDD18305B TRAES3BF001100030CFD_g Traes_1DS_FAF77B2EC Traes_2AL_4562F159E EPlTAEG00000009681 Traes_7DL_11CFCAD46 Traes_1DL_B35B0FD4F Traes_1DL_956CCDEC9 Traes_3DL_2D43C920B Traes_2DS_3041511D9 Traes_1BL_FB1915F4C Traes_2BL_1EBB348CB Traes_6DL_829AD2C16 Traes_6DL_BCE522BB4 Traes_7BL_4AAF98AD4 Traes_3AL_D6F0214F4 Traes_1BS_0EFA39696 Traes_5BL_67592B9D2 EPlTAEG00000009432 Traes_1DL_D25CDC57D Traes_3AL_97F6DE04F
Traes_3AL_9213CC5AB Traes_5AS_EEF57075D Traes_7DL_28AF4D23A Traes_5BL_AEAB6BDAB Traes_7BL_CE2BE6449 TRAES3BF053400010CFD_g TRAES3BF067100010CFD_g Traes_1AL_7DCF094E0 Traes_2BL_AC94170AA Traes_3DL_9DF24F321 Traes_5BL_C5AB6E915 TRAES3BF091500100CFD_g Traes_4BS_40C405125 Traes_7AS_7E3B5130D TRAES3BF026100010CFD_g Traes_3AS_3D5EC76AF Traes_1DL_BD26117A3 Traes_5BS_4A6DE4590 Traes_7BL_83946C3EC Traes_2DL_11D80D68C Traes_4AL_75336D24C Traes_3DL_DFACE051B EPlTAEG00000001829 Traes_5DL_026913547 Traes_2DL_78032701A
Traes_1DS_9E3C7E2CE Traes_4AL_607DC5FB9 Traes_1AL_F3865D992 Traes_4AL_EC68387BA Traes_5BS_E71DA05B9 Traes_6AS_674971763 Traes_5DL_A7465270F TRAES3BF060700020CFD_g Traes_4AL_B76C6657A Traes_6AL_C13753B31 Traes_5AS_EEF57075D3 Traes_2DL_355E90C65 Traes_2DL_09E7EE3FE Traes_2BS_736EF207B1 Traes_2BS_8DBB523E3 TRAES3BF024700310CFD_g Traes_7AS_C960D6E11 Traes_5DL_5DAC58E1F Traes_3DS_F2AFD53F5 TRAES3BF110700050CFD_g Traes_6DL_6ACC2BB43 Traes_2DL_BBC49B973 Traes_3AS_5E161A3A3 Traes_7BL_28379EF51 Traes_3DL_7875A70BA
Traes_5BL_9CC98DD38 Traes_5AL_C89EEBE50 Traes_6DL_CE6D0377D Traes_5BL_2DF779ADD Traes_2AS_DEEBB39EB Traes_1AL_BA617FA40 Traes_2BS_2116577D3 Traes_6AL_4956852E0 Traes_1BL_CADCA4485 Traes_1DL_ADA588EB1 Traes_7DL_F1204D7D7 Traes_2DS_EBB7D97AB Traes_3DL_13F4E0414 Traes_6AL_44AA5642C Traes_2AS_7538F498F Traes_3B_5DC4D39A6 Traes_7BL_A9CF7F58F Traes_1BL_1146A9F7F TRAES3BF035200140CFD_g Traes_2AS_D509B8CD6 Traes_6AL_2E48B0CC4 Traes_7AS_B305BD6AB EPlTAEG00000009009 Traes_1BS_2156D66E1 Traes_4AL_C56125840
Traes_4BS_F289F9B33 Traes_7BL_A54B47B98 TRAES3BF008800050CFD_g Traes_1DL_3A0B13443 Traes_4AL_D373DA13E EPlTAEG00000002831 Traes_2AL_D4B90FFA6 Traes_4BL_AA16A6065 Traes_6DL_07A4AFD0C Traes_2AS_AC1EE71AB Traes_5BS_5F658B940 TRAES3BF118000030CFD_g Traes_1AL_91E56EC8C Traes_2AS_B76C6657A TRAES3BF099800050CFD_g Traes_5DL_A98953CFA Traes_6BS_A09EEDEA0 Traes_3DS_1E1F5A22E TRAES3BF072600020CFD_g Traes_6BL_A5F33DF59 Traes_4AL_9EAD22CAB TRAES3BF018800050CFD_g Traes_3B_107ABF137 Traes_1AS_236B79600 Traes_6BL_7699EA124
EPlTAEG00000003303 Traes_6BL_DC2EDB944 TRAES3BF111600190CFD_g Traes_1DL_2FFAC24CE Traes_2AL_6A59E3221 Traes_5BS_B76C6657A Traes_5BL_BD4523919 Traes_6DS_416815284 Traes_2BS_0FC4E2A69 Traes_6DL_8BB85068F Traes_2AL_166405256 Traes_4BL_A33273FF8 Traes_6BS_1155DB1BE Traes_6DL_9D7A2440E Traes_2DS_CE15FE6DC EPlTAEG00000009675 Traes_5BL_B2BE3CC31 TRAES3BF072400330CFD_g Traes_2BL_E0F94E064 Traes_2BS_E724F5F0C Traes_5DL_5B442C33E Traes_3AL_E686D595B Traes_5AL_158704A70 Traes_5DL_4BE6BE82E Traes_5DS_BEC4270EB
EPlTAEG00000005005 EPlTAEG00000004208 TRAES3BF052700060CFD_g Traes_2BL_C792722741 Traes_4BL_3A76BB997 EPlTAEG00000009517 Traes_4BS_B405EEC71 Traes_4BS_B03DE0CDA TRAES3BF181800020CFD_g Traes_6AL_B93243E26 Traes_1AL_A54B21BC1 Traes_4BS_673F453B4 Traes_2AS_DC6CBAF4F Traes_2AL_D80CF5F64 Traes_4AL_B17E37C59 TRAES3BF082300050CFD_g TRAES3BF057900010CFD_g Traes_4AS_6A2EE5A91 EPlTAEG00000006668 Traes_1AL_B17E6CD28 EPlTAEG00000003055 Traes_6AL_9A9C9D232 Traes_3AS_8C46E1C58 Traes_6BL_EAB9D6190 Traes_5BL_C15C1D735
Traes_5DL_D16AAA6D5 Traes_5DL_5C048C7F2 Traes_6BS_9A7E5EDC8 Traes_1DS_4390275D41 Traes_5DL_486030A9C Traes_2AL_2DF891D85 TRAES3BF093600170CFD_g Traes_4BS_639A25FE8 Traes_4DL_6B9EA6B57 Traes_4AL_C7393B692 Traes_3DS_F7202E875 Traes_1AL_1538AC680 Traes_5BL_0473A3866 EPlTAEG00000005567 Traes_2BL_868458B83 TRAES3BF040600080CFD_g Traes_2BL_1C9C425E7 Traes_7DL_4BD319C52 Traes_7DL_D7B70CE31 Traes_7DL_7F72CDA1F Traes_6AL_6926D08B4 Traes_4AS_3D64BC0EF Traes_1BL_8F750BEB2 Traes_1AS_8A2D44F66 Traes_2AL_D29AB4C01
Traes_4AL_0D6C3F8F2 Traes_4BS_19820649E Traes_2AL_4BC267EA1 Traes_1AS_5BE74BBF2 Traes_1DS_8E6F49CF1 Traes_5DL_B66E17C84 Traes_2BL_239F454C9 Traes_1BL_AA6E6C838 Traes_1BL_9AECAC1F1 Traes_7BL_E9DD04E3D Traes_7AL_726C9C64E Traes_2AL_214E52293 Traes_2BL_CBAE87E41 TRAES3BF101100150CFD_g TRAES3BF018100050CFD_g Traes_6AL_5BCFB7544 Traes_1AL_3BBC31BE9 Traes_2DS_44E756DF1 Traes_7AS_5683D85E8 Traes_7DS_5DABFCA1E EPlTAEG00000004906 Traes_6DS_84B68884C Traes_5DL_B8F5FB8B1 Traes_6AL_9DCC5928A Traes_2AS_473FC3A24
Traes_1DL_717DA8B3F Traes_5DL_5C26BBD7C Traes_4AL_B1EF77D9E Traes_1DL_E71C81909 Traes_4BL_6E43FAB08 Traes_4DS_C1A0731B6 Traes_5DS_60405F11E1 Traes_4AS_DD03900CB Traes_5AL_BAB11D9B4 Traes_6AS_C1BA35408 Traes_6AS_A18D58F43 Traes_5AL_B01B56A94 Traes_5BL_4A0886B4B Traes_7BS_4340DB2EF EPlTAEG00000002389 EPlTAEG00000000936 Traes_7BS_BFF92035E Traes_5DS_9EEF8E9F9 Traes_3AS_21F85671E TRAES3BF001200040CFD_g Traes_7DL_054197C54 TRAES3BF154600010CFD_TG TRAES3BF091400200CFD_g Traes_1AS_6BF7DE245 Traes_1AL_6AF917D09
Traes_7AL_AB301BDD3 Traes_7BL_825BFF77C Traes_2AS_7538F498F2 Traes_6AL_D75133DA0 Traes_7AS_E00EAE0C9 Traes_3AS_D5CE7702B TRAES3BF033900080CFD_g Traes_2BS_435719967 Traes_5DS_940304198 Traes_5DL_6DC80163A Traes_2DL_0E07C67BF Traes_5AL_C1581C6C5 Traes_4DL_4A15E5967 Traes_3DS_681EEFE57 Traes_7BL_DE8A82B94 TRAES3BF028700010CFD_g Traes_3AL_C58492242 EPlTAEG00000006331 Traes_5AL_C9FC195D1 Traes_2AL_E6B3E0AE7 Traes_5BL_209D4B5DC TRAES3BF069100050CFD_g Traes_4AS_B8A5424CD Traes_5BL_F274E082E Traes_5BL_94950E369
Traes_6BS_742A06EDD Traes_4AS_A089892CC Traes_4BL_CE9C18254 Traes_6AL_A0A4C4102 Traes_7AL_A647529F4 TRAES3BF070800020CFD_g Traes_2BL_DA060E328 Traes_4BL_1B42FE023 Traes_6BL_AAFCD8027 Traes_3AL_AF1AE5462 Traes_5BL_245A319AD Traes_4AL_BF788C5DA Traes_3AL_8A2D71947 Traes_6AS_3FA1CB7BE Traes_6AL_9BF75CFC9 Traes_7DL_F1F20A901 Traes_2BL_9BA53BD80 Traes_2DS_D0816D90C Traes_7DS_F4B5E0F51 Traes_5AL_A94EEDB30 EPlTAEG00000002857 Traes_6BL_AE1972933 Traes_3DS_F0DE518FF Traes_5BL_397FF2DD91 TRAES3BF045500120CFD_g
Traes_7BL_6ECD22F7D EPlTAEG00000005511 Traes_4AL_8577C148B Traes_4DL_16FAD1F90 TRAES3BF000200020CFD_g Traes_6BL_22515EB16 Traes_2AL_024BC34B2 Traes_3AL_9276C5465 Traes_7AS_B38997CC0 Traes_5BL_8DED4D1E6 Traes_7AL_04C7DF2DE TRAES3BF276800010CFD_g Traes_5DL_7F3ABFDD6 Traes_2DL_F71FAF2F4 Traes_2AS_5BA299224 TRAES3BF068700040CFD_g Traes_1BL_0720AD5F5 Traes_5BL_F768416EA Traes_2BL_7B5109B55 EPlTAEG00000009504 Traes_3AL_30A9DFC2D Traes_7AL_62A0622E6 TRAES3BF154000010CFD_g Traes_1AS_A005A0BDE Traes_1AL_EE24C4B81
Traes_5BL_3B0AA08A8 Traes_7DL_122AF3B50 TRAES3BF031100020CFD_g Traes_1DS_FDA15FB471 Traes_6AS_B728FCCE3 Traes_4AL_E4358776D TRAES3BF117500110CFD_g TRAES3BF065400030CFD_g Traes_5DS_A9D0B56C0 Traes_4DS_B4AAB9463 TRAES3BF069600290CFD_g Traes_4BS_FBA59B341 Traes_1DL_19271CD0B Traes_5BS_45F7A8F84 Traes_1DS_5BAD8947E Traes_1BL_355420E27 Traes_5DL_AEFCD7037 Traes_3DL_23437C2CC Traes_2BL_E836C97E2 Traes_5BL_3E817DD44 TRAES3BF090800050CFD_g Traes_2BS_8CFEE207F TRAES3BF036000110CFD_g TRAES3BF174600010CFD_NCG Traes_2BS_8F9707FE2
Traes_7DS_E76D0515D Traes_7DS_5084227F2 Traes_1AL_224CA68AF Traes_1BL_CCD0F86BD TRAES3BF091300140CFD_g Traes_5BL_0639049591 Traes_4DL_CB92B5ABB Traes_5BL_B3F9DCDBE Traes_1AS_3451447E0 Traes_5DL_AAE8A7BF8 Traes_3B_6AC9160EB Traes_1DL_BC29C5E281 Traes_2BS_708555CAC Traes_3AL_2E65924F4 TRAES3BF036700040CFD_g TRAES3BF091400450CFD_g TRAES3BF075700010CFD_g Traes_3AS_47780354D Traes_2AS_CBF3E8AA2 Traes_4BL_18E944623 EPlTAEG00000000182 Traes_2AL_F1D899FDB Traes_7DL_050DDCB5B Traes_5BS_940DB64ED EPlTAEG00000010120
Traes_1BS_024A580FB Traes_6AL_8907A355B TRAES3BF010600160CFD_g Traes_4DL_FB8B5AAEB Traes_5BL_E52D2F4B0 Traes_6DS_2A2C44674 Traes_6DL_BC3D89A7A TRAES3BF027700210CFD_g Traes_6AS_9E62F9CBC Traes_2DL_77990F25A Traes_6AL_1016424B7 Traes_2AL_36E9DD8DC Traes_3AS_E77227387 Traes_4BS_E9E0C550B Traes_2DS_EB3078B51 Traes_7BS_C3E329BD2 EPlTAEG00000008203 Traes_1AL_F08E230A9 Traes_1AS_A3300ED18 Traes_6DS_AD8F57649 Traes_2AL_42E1AD58D Traes_2BL_5FD0F5883 TRAES3BF280400010CFD_g Traes_5AL_A767FDC45 TRAES3BF156400070CFD_g
Traes_2AL_4A429237D Traes_7DS_FA7B3AADD Traes_5DL_B5689CC0A EPlTAEG00000003878 Traes_4BS_AE8BCD580 Traes_3DS_261D644D0 Traes_5BS_C37AF14B9 Traes_2BS_00CD06118 Traes_6DL_FCB10351C Traes_4DL_99308AE34 TRAES3BF016800020CFD_g Traes_3AL_1757DF638 Traes_1DS_3EDF0DB87 EPlTAEG00000004544 Traes_7BS_0B7C600F6 Traes_1BS_0904DDDB6 Traes_5DL_49B111AD8 Traes_6DL_502CF6461 Traes_4BL_BB500A981 TRAES3BF010400150CFD_g Traes_5DL_E3685EE33 Traes_6BL_E4BD22598 Traes_1DS_123194D79 Traes_3AS_D3265D72B Traes_2BS_72316FB4A
Traes_7AS_E00EAE0C92 Traes_6AS_5896DC565 Traes_2AL_BA09B1B22 Traes_5DL_751FA2649 Traes_7AL_DB109AC89 Traes_3AS_84B19E892 Traes_1BL_4B77DB315 Traes_4DL_BA3B0F5E9 EPlTAEG00000008377 Traes_7BS_37D43686C Traes_5BL_4404AA78D Traes_2BL_57C499CED Traes_2AL_C4FB0D2CF Traes_6DL_FD8A6A45F Traes_5BL_DDAC16D2C TRAES3BF075800060CFD_g Traes_1AS_D930B0312 Traes_1DS_DBD5C802B Traes_3AL_2D5A4DA39 Traes_5BL_0E70D2AD7 Traes_6DS_13DC96057 Traes_3DS_CD49D5C47 TRAES3BF268000070CFD_g Traes_6DL_11D0D3442 Traes_5BL_1FB47E8F5
Traes_6AL_97788AE61 TRAES3BF040500060CFD_g Traes_4BL_8DF913203 Traes_1BL_49BF78501 Traes_7AS_FB2A769B5 Traes_2DS_1A1A89655 Traes_4AL_D0042D0AE Traes_4DL_B2029E5CD Traes_5AL_DD10BBC8B Traes_1BL_C9A1527CB Traes_2BS_9C3ACD499 Traes_1DS_248FBBCFB Traes_4AL_D4FBD91AF Traes_2AL_7683BD638 Traes_2DS_5AA2EEDB7 Traes_5BL_D8830A0DF Traes_1BS_7E32EEF76 Traes_4BS_9285C0809 TRAES3BF025200040CFD_g EPlTAEG00000000837 Traes_1AL_35EF96724 Traes_3DL_6BFD464C6 Traes_2BS_B58B50321 Traes_7DS_07DD842EA Traes_1BL_121240F54
Traes_2DS_3030E7CBE Traes_5AL_19122A6AC Traes_4BL_2E7B3FC9C Traes_4DS_8441B901C TRAES3BF039600120CFD_g Traes_4BS_081F0E7CA Traes_1BS_F8792722E Traes_1BL_B652EDEF0 Traes_3DL_92627E57C Traes_4BL_EBBB32ADF Traes_7DL_4B5D31084 Traes_5DL_DDCD2701D TRAES3BF060100040CFD_g Traes_4BS_7E6E925C1 Traes_2AL_0991176D0 Traes_1AL_C53A9A6B2 Traes_4AL_261D644D0 Traes_3AS_E0E90B815 Traes_2BS_53271997D Traes_4AL_6BC4CD744 EPlTAEG00000009123 Traes_6AS_D73E94922 Traes_4DL_5511F17C1 Traes_4AS_C710FA713 Traes_6AS_88C92BDC5
Traes_7BS_41F9A9E22 Traes_1BS_56CFEF3EA Traes_6DL_ED5844DD2 Traes_5AL_A33DF5E3A TRAES3BF018900110CFD_g Traes_4DS_D4565625E Traes_6BL_5A3A0F418 Traes_2BL_107636664 Traes_7AL_7FFADE56C Traes_7AL_DA18B95F8 Traes_2BL_E932A5AC9 Traes_1BL_F439F0D99 Traes_2BL_6A523FD3B Traes_2AL_6033383E5 EPlTAEG00000002818 Traes_2DL_1D4D0A64B Traes_2AL_748546422 Traes_1BL_9C739A0B6 Traes_2BS_40AB617BC Traes_2DL_49E6A70FB Traes_4AS_8944253DC Traes_6DL_C0148F723 Traes_4AL_F8D68EF65 Traes_6DS_C6B122880 Traes_5DL_742CCD4E0
Traes_6DL_4828F71E3 Traes_2BS_7C174F31D Traes_2AL_D92059722 TRAES3BF084900090CFD_g Traes_4AL_3464D151A Traes_2AS_6EB8AD265 Traes_2BL_E774DC2A4 Traes_7AS_6BEA5CC4A Traes_1AL_1ECB80DAF Traes_3DS_5C5A18348 Traes_5DS_64C634FBD Traes_3DL_38BF9ECAA Traes_3DL_8E801362A TRAES3BF186900030CFD_g Traes_4BS_E5AE005AB Traes_2DL_644383DE2 Traes_3DL_988A96827 Traes_2BL_D0787AEE5 EPlTAEG00000000834 EPlTAEG00000001437 Traes_4DL_EBB92EE32 Traes_2BS_BB2D4D611 Traes_1BL_A0015AEEF Traes_5BS_504C07654 Traes_1DL_94E6490F3
Traes_7DS_261D644D0 EPlTAEG00000000678 TRAES3BF034700050CFD_g TRAES3BF136700010CFD_g Traes_2BS_95EBFD9F6 Traes_6BS_736D95F6C1 Traes_7DL_D810BBA8B Traes_2AL_6DA3F1C3C Traes_4BL_C55D3AFFA1 EPlTAEG00000007290 Traes_4AL_5F5E9A1F2 Traes_2AL_09B84918A Traes_5AS_68B314EEC1 Traes_2BS_3F8D903181 Traes_2BL_57A639697 TRAES3BF092100100CFD_g Traes_5DL_3C9B69EA2 Traes_4DL_A88DF6323 Traes_1BS_C384D9001 Traes_2BS_08860C4F6 Traes_7DS_DDBA70299 TRAES3BF002500010CFD_g Traes_5DL_DA8C73227 EPlTAEG00000004531 Traes_4DS_DA082A1EE
Traes_1DS_F0DB03FEA Traes_6AL_0DC7178A7 Traes_7DS_189F45C8E Traes_5AL_C2FAA21FF Traes_2BL_1BE176D07 Traes_6AS_CE8BAAE7A Traes_4BL_5286697EE Traes_5BL_CF41A0816 Traes_5BS_AD4B22E19 Traes_3B_3F0ACA839 Traes_2AS_3F13B523F Traes_7DS_B69B63F78 Traes_4AS_6262F990C EPlTAEG00000009539 Traes_2DL_F442822EF Traes_5AS_C77A372931 Traes_7BL_655361F80 Traes_2AS_C7796CCDD EPlTAEG00000001439 Traes_4BS_0992B075F Traes_5DS_C9357B54F TRAES3BF090300010CFD_RG Traes_4DL_088A9AFF5 Traes_7DL_F4147F75D Traes_4AS_145927471
Traes_4DL_3550687B0 Traes_2AL_993ED6D63 EPlTAEG00000003105 Traes_1DL_90D078159 TRAES3BF007100060CFD_g Traes_4AL_AD6D06079 Traes_2AL_394DE4161 TRAES3BF000600040CFD_g Traes_5BL_169D5FB79 Traes_1BL_6B1921EE7 Traes_1DL_1853081BE Traes_2AS_CF67B6097 TRAES3BF099700020CFD_g Traes_5BL_3900B9128 Traes_2BL_83E9BB53D Traes_6BL_944700941 TRAES3BF272900040CFD_g Traes_5AL_F6654A9E4 TRAES3BF107900050CFD_g Traes_2AS_F25B2DA46 TRAES3BF063400110CFD_g Traes_1DL_43B7ACD17 Traes_2DL_F0BD64144 Traes_4AS_90C3255FC TRAES3BF092700080CFD_g
TRAES3BF103500030CFD_g Traes_1DL_DA0A1C04E TRAES3BF208400020CFD_g Traes_3AS_473083FFE Traes_2DL_E3F5ED314 TRAES3BF049800180CFD_g Traes_1DL_DE1E8074B Traes_1DL_2F8ADE240 Traes_7BL_15CDE990B Traes_2AS_4AB51ACE2 TRAES3BF146000040CFD_g TRAES3BF091600090CFD_g Traes_6AS_ADF15BE45 Traes_4DL_9FDBC1164 Traes_4DL_EC319EF6D Traes_5AL_5DE4A0AD9 TRAES3BF101700010CFD_g Traes_4AS_296775EE4 TRAES3BF051600070CFD_g Traes_6BS_786506F3D Traes_4DL_F8AEF22A2 Traes_4AL_EF3976883 TRAES3BF044000020CFD_g Traes_5DL_ABF9CEB3A TRAES3BF020800010CFD_g
Traes_7AL_598B4735F EPlTAEG00000001245 Traes_5BL_D934D0099 Traes_2DS_14081532D Traes_1AL_7B0AEEF9C Traes_6DL_1EC4A77EE Traes_2DL_3EB1686BA1 Traes_2DL_207E2CB39 Traes_7AS_0C70395CB EPlTAEG00000005152 Traes_4BS_D0787AEE5 Traes_6AS_626388FA8 Traes_2AS_FD9400CA8 Traes_6AL_25E0D628A Traes_6BL_37E1171A7 Traes_5BL_D934D00991 Traes_7BS_4985F31A71 Traes_1AL_A3AAE83D6 Traes_4AL_4F2E6EF28 Traes_6DS_19F182648 Traes_2AL_9B8AE5E1A Traes_5BL_3FC5BA305 Traes_1AL_5FFFBAB47 Traes_4BL_BA47C5DBB Traes_2DS_8D548B151
